Organism: Streptomyces antimycoticus. Proteins placed by automatic annotation (unreviewed entries).

Sub-pathway: (S)-ureidoglycolate from allantoate (aminidohydrolase route)
Step 1 of 1: allantoicase (EC 3.5.3.4). Genes: alc (SANT12839_071460, A0A4D4KDM3)
  allantoate + H2O = (S)-ureidoglycolate + urea [RHEA:11016]

Pathway: (S)-allantoin degradation (nitrogen metabolism) in Streptomyces antimycoticus.
